One subsystem of EMBL GEMs Blochmannia endosymbiont of Camponotus Colobopsis obliquus 757, a genome-scale metabolic model of Blochmannia endosymbiont of Camponotus Colobopsis obliquus 757: 85 reactions and 20 genes.
The model file names no subsystems; reactions are grouped by the subsystem or pathway that their identifiers have in BiGG, VMH, KEGG or MetaCyc, so a group may be only a fragment of its pathway.

reaction | equation | compartment | EC | gene rule | PMID
3-oxoacyl-[acyl-carrier-protein] reductase (n-C4:0) | Acetoacetyl-ACP + H+ + NADPH ⇌ (3R)-3-Hydroxyacyl-[acyl-carrier protein] + NADP+ | cytosol | 1.1.1.100 | WP_046305040.1 | -
3-hydroxyacyl-[acyl-carrier-protein] dehydratase (n-C4:0) | (3R)-3-Hydroxyacyl-[acyl-carrier protein] → But-2-enoyl-[acyl-carrier protein] + H2O | cytosol | 4.2.1.58 | WP_046304852.1 or WP_046305054.1 | -
Enoyl-[acyl-carrier-protein] reductase (NADH) (n-C4:0) | But-2-enoyl-[acyl-carrier protein] + H+ + NADH → Butyryl-ACP (n-C4:0ACP) + NAD+ | cytosol | 2.3.1.- | WP_046305056.1 | -
3-oxoacyl-[acyl-carrier-protein] synthase (n-C6:0) | Butyryl-ACP (n-C4:0ACP) + H+ + Malonyl-[acyl-carrier protein] → 3-Oxohexanoyl-[acyl-carrier protein] + Acyl carrier protein + CO2 | cytosol | 2.3.1.86 | WP_046305174.1 | -
3-oxoacyl-[acyl-carrier-protein] reductase (n-C6:0) | 3-Oxohexanoyl-[acyl-carrier protein] + H+ + NADPH ⇌ (R)-3-Hydroxyhexanoyl-[acyl-carrier protein] + NADP+ | cytosol | 2.3.1.86 | WP_046305040.1 | -
3-hydroxyacyl-[acyl-carrier-protein] dehydratase (n-C6:0) | (R)-3-Hydroxyhexanoyl-[acyl-carrier protein] → H2O + Trans-Hex-2-enoyl-[acyl-carrier protein] | cytosol | 4.2.1.59 | WP_046304852.1 or WP_046305054.1 | -
Enoyl-[acyl-carrier-protein] reductase (NADH) (n-C6:0) | H+ + NADH + Trans-Hex-2-enoyl-[acyl-carrier protein] → Hexanoyl-ACP (n-C6:0ACP) + NAD+ | cytosol | 2.3.1.- | WP_046305056.1 | -
3-oxoacyl-[acyl-carrier-protein] synthase (n-C8:0) | H+ + Hexanoyl-ACP (n-C6:0ACP) + Malonyl-[acyl-carrier protein] → 3-Oxooctanoyl-[acyl-carrier protein] + Acyl carrier protein + CO2 | cytosol | 2.3.1.86 | WP_046305174.1 | -
3-oxoacyl-[acyl-carrier-protein] reductase (n-C8:0) | 3-Oxooctanoyl-[acyl-carrier protein] + H+ + NADPH ⇌ (R)-3-Hydroxyoctanoyl-[acyl-carrier protein] + NADP+ | cytosol | 2.3.1.86 | WP_046305040.1 | -
3-hydroxyacyl-[acyl-carrier-protein] dehydratase (n-C8:0) | (R)-3-Hydroxyoctanoyl-[acyl-carrier protein] → H2O + Trans-Oct-2-enoyl-[acyl-carrier protein] | cytosol | 4.2.1.59 | WP_046304852.1 or WP_046305054.1 | -
Enoyl-[acyl-carrier-protein] reductase (NADH) (n-C8:0) | H+ + NADH + Trans-Oct-2-enoyl-[acyl-carrier protein] → NAD+ + Octanoyl-ACP (n-C8:0ACP) | cytosol | 2.3.1.- | WP_046305056.1 | -
3-oxoacyl-[acyl-carrier-protein] synthase (n-C10:0) | H+ + Malonyl-[acyl-carrier protein] + Octanoyl-ACP (n-C8:0ACP) → 3-Oxodecanoyl-[acyl-carrier protein] + Acyl carrier protein + CO2 | cytosol | 2.3.1.86 | WP_046305174.1 | -
3-oxoacyl-[acyl-carrier-protein] reductase (n-C10:0) | 3-Oxodecanoyl-[acyl-carrier protein] + H+ + NADPH ⇌ (R)-3-Hydroxydecanoyl-[acyl-carrier protein] + NADP+ | cytosol | 2.3.1.86 | WP_046305040.1 | -
3-hydroxyacyl-[acyl-carrier-protein] dehydratase (n-C10:0) | (R)-3-Hydroxydecanoyl-[acyl-carrier protein] → H2O + Trans-Dec-2-enoyl-[acyl-carrier protein] | cytosol | 4.2.1.59 | WP_046304852.1 or WP_046305054.1 | -
Enoyl-[acyl-carrier-protein] reductase (NADH) (n-C10:0) | H+ + NADH + Trans-Dec-2-enoyl-[acyl-carrier protein] → Decanoyl-ACP (n-C10:0ACP) + NAD+ | cytosol | 2.3.1.- | WP_046305056.1 | -
3-oxoacyl-[acyl-carrier-protein] synthase (n-C12:0) | Decanoyl-ACP (n-C10:0ACP) + H+ + Malonyl-[acyl-carrier protein] → 3-Oxododecanoyl-[acyl-carrier protein] + Acyl carrier protein + CO2 | cytosol | 2.3.1.86 | WP_046305174.1 | -
3-oxoacyl-[acyl-carrier-protein] reductase (n-C12:0) | 3-Oxododecanoyl-[acyl-carrier protein] + H+ + NADPH ⇌ (R)-3-Hydroxydodecanoyl-[acyl-carrier protein] + NADP+ | cytosol | 2.3.1.86 | WP_046305040.1 | -
3-hydroxyacyl-[acyl-carrier-protein] dehydratase (n-C12:0) | (R)-3-Hydroxydodecanoyl-[acyl-carrier protein] → H2O + Trans-Dodec-2-enoyl-[acyl-carrier protein] | cytosol | 4.2.1.59 | WP_046304852.1 or WP_046305054.1 | -
Enoyl-[acyl-carrier-protein] reductase (NADH) (n-C12:0) | H+ + NADH + Trans-Dodec-2-enoyl-[acyl-carrier protein] → Dodecanoyl-ACP (n-C12:0ACP) + NAD+ | cytosol | 2.3.1.- | WP_046305056.1 | -
3-oxoacyl-[acyl-carrier-protein] synthase (n-C14:0) | Dodecanoyl-ACP (n-C12:0ACP) + H+ + Malonyl-[acyl-carrier protein] → 3-Oxotetradecanoyl-[acyl-carrier protein] + Acyl carrier protein + CO2 | cytosol | 2.3.1.86 | WP_046305174.1 | -
3-oxoacyl-[acyl-carrier-protein] reductase (n-C14:0) | 3-Oxotetradecanoyl-[acyl-carrier protein] + H+ + NADPH ⇌ (R)-3-Hydroxytetradecanoyl-[acyl-carrier protein] + NADP+ | cytosol | 2.3.1.86 | WP_046305040.1 | -
3-hydroxyacyl-[acyl-carrier-protein] dehydratase (n-C14:0) | (R)-3-Hydroxytetradecanoyl-[acyl-carrier protein] → H2O + Trans-Tetradec-2-enoyl-[acyl-carrier protein] | cytosol | 4.2.1.59 | WP_046304852.1 or WP_046305054.1 | -
Enoyl-[acyl-carrier-protein] reductase (NADH) (n-C14:0) | H+ + NADH + Trans-Tetradec-2-enoyl-[acyl-carrier protein] → Myristoyl-ACP (n-C14:0ACP) + NAD+ | cytosol | 2.3.1.- | WP_046305056.1 | -
3-oxoacyl-[acyl-carrier-protein] synthase (n-C16:0) | H+ + Malonyl-[acyl-carrier protein] + Myristoyl-ACP (n-C14:0ACP) → 3-Oxohexadecanoyl-[acyl-carrier protein] + Acyl carrier protein + CO2 | cytosol | 2.3.1.86 | WP_046305174.1 | -
3-oxoacyl-[acyl-carrier-protein] reductase (n-C16:0) | 3-Oxohexadecanoyl-[acyl-carrier protein] + H+ + NADPH ⇌ R-3-hydroxypalmitoyl-[acyl-carrier protein] + NADP+ | cytosol | 2.3.1.86 | WP_046305040.1 | -
3-hydroxyacyl-[acyl-carrier-protein] dehydratase (n-C16:0) | R-3-hydroxypalmitoyl-[acyl-carrier protein] → H2O + Trans-Hexadec-2-enoyl-[acyl-carrier protein] | cytosol | 4.2.1.59 | WP_046304852.1 or WP_046305054.1 | -
Enoyl-[acyl-carrier-protein] reductase (NADH) (n-C16:0) | H+ + NADH + Trans-Hexadec-2-enoyl-[acyl-carrier protein] → NAD+ + Palmitoyl-ACP (n-C16:0ACP) | cytosol | 1.3.1.9 | WP_046305056.1 | -
3-oxoacyl-[acyl-carrier-protein] synthase (n-C18:0) | H+ + Malonyl-[acyl-carrier protein] + Palmitoyl-ACP (n-C16:0ACP) → 3-Oxooctadecanoyl-[acyl-carrier protein] + Acyl carrier protein + CO2 | cytosol | 2.3.1.41 | WP_046305174.1 | -
3-oxoacyl-[acyl-carrier-protein] reductase (n-C18:0) | 3-Oxooctadecanoyl-[acyl-carrier protein] + H+ + NADPH ⇌ (R)-3-Hydroxyoctadecanoyl-[acyl-carrier protein] + NADP+ | cytosol | 1.1.1.100 | WP_046305040.1 | -
3-hydroxyacyl-[acyl-carrier-protein] dehydratase (n-C18:0) | (R)-3-Hydroxyoctadecanoyl-[acyl-carrier protein] → H2O + Trans-octadec-2-enoyl-[acyl-carrier protein] | cytosol | 4.2.1.61 | WP_046304852.1 or WP_046305054.1 | -
Enoyl-[acyl-carrier-protein] reductase (NADH) (n-C18:0) | H+ + NADH + Trans-octadec-2-enoyl-[acyl-carrier protein] → NAD+ + Octadecanoyl-ACP (n-C18:0ACP) | cytosol | 1.3.1.9 | WP_046305056.1 | -
Enoyl-[acyl-carrier-protein] reductase (NADPH) (n-C18:0) | H+ + NADPH + Trans-octadec-2-enoyl-[acyl-carrier protein] → NADP+ + Octadecanoyl-ACP (n-C18:0ACP) | cytosol | 1.3.1.10 | WP_046305056.1 | -
Acyl-[acyl-carrier-protein] synthetase (n-C14:0) | Acyl carrier protein + ATP + Tetradecanoate (n-C14:0) → AMP + Myristoyl-ACP (n-C14:0ACP) + Diphosphate | cytosol | 6.2.1.20 | - | -
Acyl-[acyl-carrier-protein] synthetase  (n-C14:1) | Acyl carrier protein + ATP + Tetradecenoate (n-C14:1) → AMP + Diphosphate + Cis-tetradec-7-enoyl-[acyl-carrier protein] (n-C14:1) | cytosol | 6.2.1.20 | - | -
3-oxoacyl-[acyl-carrier-protein] synthase (n-C16:1) | H+ + Malonyl-[acyl-carrier protein] + Cis-tetradec-7-enoyl-[acyl-carrier protein] (n-C14:1) → 3-oxo-cis-palm-9-eoyl-[acyl-carrier protein] + Acyl carrier protein + CO2 | cytosol | 2.3.1.41 | WP_046305174.1 | -
3-oxoacyl-[acyl-carrier-protein] reductase (n-C16:1) | 3-oxo-cis-palm-9-eoyl-[acyl-carrier protein] + H+ + NADPH → (R)-3-hydroxy-cis-palm-9-eoyl-[acyl-carrier protein] + NADP+ | cytosol | 1.1.1.100 | WP_046305040.1 | -
3-hydroxyacyl-[acyl-carrier-protein] dehydratase (n-C16:1) | (R)-3-hydroxy-cis-palm-9-eoyl-[acyl-carrier protein] → H2O + Trans-3-cis-9-palmitoleoyl-[acyl-carrier protein] | cytosol | 4.2.1.61 | WP_046304852.1 or WP_046305054.1 | -
Enoyl-[acyl-carrier-protein] reductase (NADH) (n-C16:1) | H+ + NADH + Trans-3-cis-9-palmitoleoyl-[acyl-carrier protein] → Cis-hexadec-9-enoyl-[acyl-carrier protein] (n-C16:1) + NAD+ | cytosol | 1.3.1.9 | WP_046305056.1 | -
3-oxoacyl-[acyl-carrier-protein] synthase (n-C18:1) | H+ + Cis-hexadec-9-enoyl-[acyl-carrier protein] (n-C16:1) + Malonyl-[acyl-carrier protein] → 3-oxo-cis-vacc-11-enoyl-[acyl-carrier protein] + Acyl carrier protein + CO2 | cytosol | 2.3.1.179 | - | -
3-oxoacyl-[acyl-carrier-protein] reductase (n-C18:1) | 3-oxo-cis-vacc-11-enoyl-[acyl-carrier protein] + H+ + NADPH → (R)-3-hydroxy-cis-vacc-11-enoyl-[acyl-carrier protein] + NADP+ | cytosol | 1.1.1.100 | WP_046305040.1 | -
3-hydroxyacyl-[acyl-carrier-protein] dehydratase (n-C18:1) | (R)-3-hydroxy-cis-vacc-11-enoyl-[acyl-carrier protein] → H2O + Trans-3-cis-11-vacceoyl-[acyl-carrier protein] | cytosol | 4.2.1.61 | WP_046304852.1 or WP_046305054.1 | -
Enoyl-[acyl-carrier-protein] reductase (NADH) (n-C18:1) | H+ + NADH + Trans-3-cis-11-vacceoyl-[acyl-carrier protein] → NAD+ + Cis-octadec-11-enoyl-[acyl-carrier protein] (n-C18:1) | cytosol | 1.3.1.9 | WP_046305056.1 | -
Enoyl-[acyl-carrier-protein] reductase (NADPH) (n-C18:1) | H+ + NADPH + Trans-3-cis-11-vacceoyl-[acyl-carrier protein] → NADP+ + Cis-octadec-11-enoyl-[acyl-carrier protein] (n-C18:1) | cytosol | 1.3.1.10 | WP_046305056.1 | -
Acyl-[acyl-carrier-protein] synthetase  (n-C16:0) | Acyl carrier protein + ATP + Hexadecanoate (n-C16:0) → AMP + Palmitoyl-ACP (n-C16:0ACP) + Diphosphate | cytosol | 6.2.1.20 | - | -
Acyl-[acyl-carrier-protein] synthetase  (n-C16:1) | Acyl carrier protein + ATP + Hexadecenoate (n-C16:1) → AMP + Cis-hexadec-9-enoyl-[acyl-carrier protein] (n-C16:1) + Diphosphate | cytosol | - | - | -
Acyl-[acyl-carrier-protein] synthetase  (n-C12:0) | Acyl carrier protein + ATP + Dodecanoate (n-C12:0) → AMP + Dodecanoyl-ACP (n-C12:0ACP) + Diphosphate | cytosol | 6.2.1. | - | -
Enoyl-[acyl-carrier-protein] reductase (NADPH) (n-C16:1) | H+ + NADPH + Trans-3-cis-9-palmitoleoyl-[acyl-carrier protein] → Cis-hexadec-9-enoyl-[acyl-carrier protein] (n-C16:1) + NADP+ | cytosol | 1.3.1.10 | WP_046305056.1 | -
Enoyl-[acyl-carrier-protein] reductase (NADPH) (n-C16:0) | H+ + NADPH + Trans-Hexadec-2-enoyl-[acyl-carrier protein] → NADP+ + Palmitoyl-ACP (n-C16:0ACP) | cytosol | 1.3.1.10 | WP_046305056.1 | -
Enoyl-[acyl-carrier-protein] reductase (NADPH) (n-C14:0) | H+ + NADPH + Trans-Tetradec-2-enoyl-[acyl-carrier protein] → Myristoyl-ACP (n-C14:0ACP) + NADP+ | cytosol | 2.3.1.86 | WP_046305056.1 | -
Enoyl-[acyl-carrier-protein] reductase (NADPH) (n-C12:0) | H+ + NADPH + Trans-Dodec-2-enoyl-[acyl-carrier protein] → Dodecanoyl-ACP (n-C12:0ACP) + NADP+ | cytosol | 2.3.1.86 | WP_046305056.1 | -
Enoyl-[acyl-carrier-protein] reductase (NADPH) (n-C10:0) | H+ + NADPH + Trans-Dec-2-enoyl-[acyl-carrier protein] → Decanoyl-ACP (n-C10:0ACP) + NADP+ | cytosol | 2.3.1.86 | WP_046305056.1 | -
Trans-2-decenoyl-ACP isomerase | Trans-Dec-2-enoyl-[acyl-carrier protein] ⇌ Cis-dec-3-enoyl-[acyl-carrier protein] (n-C10:1) | cytosol | - | WP_046305054.1 | -
3-oxoacyl-[acyl-carrier-protein] synthase (n-C12:1) | Cis-dec-3-enoyl-[acyl-carrier protein] (n-C10:1) + H+ + Malonyl-[acyl-carrier protein] → 3-oxo-cis-dodec-5-enoyl-[acyl-carrier protein] + Acyl carrier protein + CO2 | cytosol | 2.3.1.41 | WP_046305174.1 | -
3-oxoacyl-[acyl-carrier-protein] reductase (n-C12:1) | 3-oxo-cis-dodec-5-enoyl-[acyl-carrier protein] + H+ + NADPH → (R)-3-hydroxy-cis-dodec-5-enoyl-[acyl-carrier protein] + NADP+ | cytosol | 1.1.1.100 | WP_046305040.1 | -
3-hydroxyacyl-[acyl-carrier-protein] dehydratase (n-C12:1) | (R)-3-hydroxy-cis-dodec-5-enoyl-[acyl-carrier protein] → H2O + Trans-3-cis-5-dodecenoyl-[acyl-carrier protein] | cytosol | 4.2.1.61 | WP_046304852.1 or WP_046305054.1 | -
Enoyl-[acyl-carrier-protein] reductase (NADH) (n-C12:1) | H+ + NADH + Trans-3-cis-5-dodecenoyl-[acyl-carrier protein] → Cis-dodec-5-enoyl-[acyl-carrier protein] (n-C12:1) + NAD+ | cytosol | 1.3.1.9 | WP_046305056.1 | -
3-oxoacyl-[acyl-carrier-protein] synthase (n-C14:1) | Cis-dodec-5-enoyl-[acyl-carrier protein] (n-C12:1) + H+ + Malonyl-[acyl-carrier protein] → 3-oxo-cis-myristol-7-eoyl-[acyl-carrier protein] + Acyl carrier protein + CO2 | cytosol | 2.3.1.41 | WP_046305174.1 | -
3-oxoacyl-[acyl-carrier-protein] reductase (n-C14:1) | 3-oxo-cis-myristol-7-eoyl-[acyl-carrier protein] + H+ + NADPH → (R)-3-hydroxy-cis-myristol-7-eoyl-[acyl-carrier protein] + NADP+ | cytosol | 1.1.1.100 | WP_046305040.1 | -
3-hydroxyacyl-[acyl-carrier-protein] dehydratase (n-C14:1) | (R)-3-hydroxy-cis-myristol-7-eoyl-[acyl-carrier protein] → H2O + Trans-3-cis-7-myristoleoyl-[acyl-carrier protein] | cytosol | 4.2.1.61 | WP_046304852.1 or WP_046305054.1 | -
Enoyl-[acyl-carrier-protein] reductase (NADH) (n-C14:1) | H+ + NADH + Trans-3-cis-7-myristoleoyl-[acyl-carrier protein] → NAD+ + Cis-tetradec-7-enoyl-[acyl-carrier protein] (n-C14:1) | cytosol | 1.3.1.9 | WP_046305056.1 | -
Enoyl-[acyl-carrier-protein] reductase (NADPH) (n-C14:1) | H+ + NADPH + Trans-3-cis-7-myristoleoyl-[acyl-carrier protein] → NADP+ + Cis-tetradec-7-enoyl-[acyl-carrier protein] (n-C14:1) | cytosol | 1.3.1.10 | WP_046305056.1 | -
Enoyl-[acyl-carrier-protein] reductase (NADPH) (n-C12:1) | H+ + NADPH + Trans-3-cis-5-dodecenoyl-[acyl-carrier protein] → Cis-dodec-5-enoyl-[acyl-carrier protein] (n-C12:1) + NADP+ | cytosol | 1.3.1.10 | WP_046305056.1 | -
Enoyl-[acyl-carrier-protein] reductase (NADPH) (n-C8:0) | H+ + NADPH + Trans-Oct-2-enoyl-[acyl-carrier protein] → NADP+ + Octanoyl-ACP (n-C8:0ACP) | cytosol | 2.3.1.86 | WP_046305056.1 | -
Enoyl-[acyl-carrier-protein] reductase (NADPH) (n-C6:0) | H+ + NADPH + Trans-Hex-2-enoyl-[acyl-carrier protein] → Hexanoyl-ACP (n-C6:0ACP) + NADP+ | cytosol | 2.3.1.86 | WP_046305056.1 | -
Enoyl-[acyl-carrier-protein] reductase (NADPH) (n-C4:0) | But-2-enoyl-[acyl-carrier protein] + H+ + NADPH → Butyryl-ACP (n-C4:0ACP) + NADP+ | cytosol | 2.3.1.86 | WP_046305056.1 | -
D-alanine-D-alanine ligase (reversible) | 2 D-Alanine + ATP ⇌ ADP + D-Alanyl-D-alanine + H+ + Phosphate | cytosol | 6.3.2.4 | WP_046305456.1 | -
UDP-N-acetylmuramoyl-L-alanyl-D-glutamyl-meso-2,6-diaminopimeloyl-D-alanyl-D-alanine synthetase | D-Alanyl-D-alanine + ATP + UDP-N-acetylmuramoyl-L-alanyl-D-gamma-glutamyl-meso-2,6-diaminopimelate → ADP + H+ + Phosphate + UDP-N-acetylmuramoyl-L-alanyl-D-glutamyl-meso-2,6-diaminopimeloyl-D-alanyl-D-alanine | cytosol | 6.3.2.10 | WP_046304631.1 | -
Phospho-N-acetylmuramoyl-pentapeptide-transferase (meso-2,6-diaminopimelate) | Undecaprenyl phosphate + UDP-N-acetylmuramoyl-L-alanyl-D-glutamyl-meso-2,6-diaminopimeloyl-D-alanyl-D-alanine → Undecaprenyl-diphospho-N-acetylmuramoyl-L-alanyl-D-glutamyl-meso-2,6-diaminopimeloyl-D-alanyl-D-alanine + UMP | cytosol | 2.7.8.13 | WP_046305389.1 | -
UDP-N-acetylglucosamine-N-acetylmuramyl-(pentapeptide)pyrophosphoryl-undecaprenol N-acetylglucosamine transferase | UDP-N-acetyl-D-glucosamine + Undecaprenyl-diphospho-N-acetylmuramoyl-L-alanyl-D-glutamyl-meso-2,6-diaminopimeloyl-D-alanyl-D-alanine → H+ + Undecaprenyl-diphospho-N-acetylmuramoyl-(N-acetylglucosamine)-L-ala-D-glu-meso-2,6-diaminopimeloyl-D-ala-D-ala + UDP | cytosol | 2.4.1.227 | WP_046304634.1 | -
Fatty-acid-CoA ligase (tetradecenoate transport via vectoral Co-A coupling) | ATP [cytosol] + CoA [cytosol] + H+ [periplasm] + Tetradecenoate (n-C14:1) [periplasm] → AMP [cytosol] + H+ [cytosol] + Diphosphate [cytosol] + Tetradecenoyl-CoA (n-C14:1CoA) [cytosol] | several | - | - | -
Fatty-acid-CoA thioesterase (tetradecenoate) | H2O + Tetradecenoyl-CoA (n-C14:1CoA) → CoA + H+ + Tetradecenoate (n-C14:1) | cytosol | - | - | -
Fatty-acid-CoA ligase (hexadecenoate transport via vectoral Co-A coupling) | ATP [cytosol] + CoA [cytosol] + H+ [periplasm] + Hexadecenoate (n-C16:1) [periplasm] → AMP [cytosol] + H+ [cytosol] + Hexadecenoyl-CoA (n-C16:1CoA) [cytosol] + Diphosphate [cytosol] | several | - | - | -
Fatty-acid-CoA thioesterase (hexadecenoate) | H2O + Hexadecenoyl-CoA (n-C16:1CoA) → CoA + H+ + Hexadecenoate (n-C16:1) | cytosol | - | - | -
Glucosamine-1-phosphate N-acetyltransferase | Acetyl-CoA + D-Glucosamine 1-phosphate → N-Acetyl-D-glucosamine 1-phosphate + CoA + H+ | cytosol | 2.3.1.157 | WP_046304459.1 | -
UDP-N-acetylglucosamine diphosphorylase | N-Acetyl-D-glucosamine 1-phosphate + H+ + UTP → Diphosphate + UDP-N-acetyl-D-glucosamine | cytosol | 2.7.7.23 | WP_046304459.1 | -
UDP-N-acetylglucosamine 1-carboxyvinyltransferase | Phosphoenolpyruvate + UDP-N-acetyl-D-glucosamine → Phosphate + UDP-N-acetyl-3-O-(1-carboxyvinyl)-D-glucosamine | cytosol | 2.5.1.7 | WP_046304506.1 | -
UDP-N-acetylenolpyruvoylglucosamine reductase | H+ + NADPH + UDP-N-acetyl-3-O-(1-carboxyvinyl)-D-glucosamine → NADP+ + UDP-N-acetylmuramate | cytosol | 1.3.1.98 | WP_046304702.1 | -
UDP-N-acetylmuramoyl-L-alanine synthetase | L-Alanine + ATP + UDP-N-acetylmuramate → ADP + H+ + Phosphate + UDP-N-acetylmuramoyl-L-alanine | cytosol | 6.3.2.8 | WP_046304636.1 | -
UDP-N-acetylmuramoyl-L-alanyl-D-glutamate synthetase | ATP + D-Glutamate + UDP-N-acetylmuramoyl-L-alanine → ADP + H+ + Phosphate + UDP-N-acetylmuramoyl-L-alanyl-D-glutamate | cytosol | 6.3.2.9 | WP_046304633.1 | -
UDP-N-acetylmuramoyl-L-alanyl-D-glutamyl-meso-2,6-diaminopimelate synthetase | Meso-2,6-Diaminoheptanedioate + ATP + UDP-N-acetylmuramoyl-L-alanyl-D-glutamate → ADP + H+ + Phosphate + UDP-N-acetylmuramoyl-L-alanyl-D-gamma-glutamyl-meso-2,6-diaminopimelate | cytosol | 6.3.2.13 | WP_046304629.1 | -
UTP-glucose-1-phosphate uridylyltransferase (irreversible) | D-Glucose 1-phosphate + H+ + UTP → Diphosphate + UDPglucose | cytosol | 2.7.7.9 | WP_046305083.1 | -
Glutamate racemase | D-Glutamate ⇌ L-Glutamate | cytosol | 5.1.1.3 | WP_046305286.1 | -
Myo-inositol 1-phosphatase | H2O + 1D-myo-Inositol 1-phosphate → Myo-Inositol + Phosphate | cytosol | 3.1.3.25 | WP_046305216.1 | -
Phosphoglucosamine mutase | D-Glucosamine 1-phosphate ⇌ D-Glucosamine 6-phosphate | cytosol | 5.4.2.10 | WP_046304576.1 | -
Undecaprenyl-diphosphatase | H2O + Undecaprenyl diphosphate → H+ + Phosphate + Undecaprenyl phosphate | cytosol | - | WP_046304523.1 | -

Subsystem: Cell Envelope Biosynthesis